Organism: Lactuca sativa
Source: MapMan bin assignment (PLAZA 5.0)

Genes assigned to this bin (1):
- Lsat_1_v5_gn_9_116720

MapMan bin: RNA processing > organelle machinery > RNA modification > C-to-U RNA editing > PPR-type RNA editing factor activities > RNA editing factor (LPA66)
Identifier: 16.11.3.3.4.53
Parent bin: RNA processing > organelle machinery > RNA modification > C-to-U RNA editing > PPR-type RNA editing factor activities
